One subsystem of EMBL GEMs Halocynthiibacter namhaensis RA2 3, a genome-scale metabolic model of Halocynthiibacter namhaensis RA2 3: 11 reactions and 2 genes.
The model file names no subsystems; reactions are grouped by the subsystem or pathway that their identifiers have in BiGG, VMH, KEGG or MetaCyc, so a group may be only a fragment of its pathway.

1. Benzaldehyde dehydrogenase, EC 1.2.1.29
   H2O + Nicotinamide adenine dinucleotide + Benzaldehyde => 2 H+ + Nicotinamide adenine dinucleotide - reduced + Benzoate  (cytosol)
   Genes: WP_039019430.1

2. Benzoate CoA ligase, EC 6.2.1.25
   ATP + Coenzyme A + 4 H+ + Benzoate => AMP + Diphosphate + Benzoyl-CoA  (cytosol)
   Genes: WP_039016971.1

3. Benzoylsuccinyl-CoA thiolase
   Coenzyme A + 4 H+ + O-Succinylbenzoyl-CoA <=> Succinyl-CoA + Benzoyl-CoA  (cytosol)

4. Benzylsuccinate CoA-transferase, EC 2.8.3.15
   Succinyl-CoA + Benzylsuccinate <=> Succinate + Benzylsuccinyl-CoA  (cytosol)

5. Succinyl:4-hydroxybenzoate CoA transferase
   4-Hydroxybenzoate + Succinyl-CoA <=> Succinate + 4 hydroxybenoyl CoA  (cytosol)

6. Benzylsuccinyl-CoA dehydrogenase
   Flavin adenine dinucleotide reduced + E-Phenylitaconyl-CoA => Flavin adenine dinucleotide oxidized + Benzylsuccinyl-CoA  (cytosol)

7. Benzylsuccinate synthase, EC 4.1.99.11
   Fumarate + Toluene <=> Benzylsuccinate  (cytosol)

8. Phenylitaconyl-CoA hydratase, EC 4.2.1.-
   H2O + E-Phenylitaconyl-CoA <=> (Hydroxymethylphenyl)succinyl-CoA  (cytosol)

9. 2-[hydroxy(phenyl)methyl]-succinyl-CoA dehydrogenase
   Nicotinamide adenine dinucleotide + (Hydroxymethylphenyl)succinyl-CoA <=> H+ + Nicotinamide adenine dinucleotide - reduced + O-Succinylbenzoyl-CoA  (cytosol)

10. VNDH 2, EC 1.2.1.64
   H2O + Nicotinamide adenine dinucleotide + 4-Hydroxybenzaldehyde => 4-Hydroxybenzoate + 2 H+ + Nicotinamide adenine dinucleotide - reduced  (cytosol)
   Genes: WP_039019430.1

11. 4-hydroxybenzoate--coenzyme A ligase, EC 6.2.1.27
   4-Hydroxybenzoate + ATP + Coenzyme A => AMP + Diphosphate + 4 hydroxybenoyl CoA  (cytosol)
   Genes: WP_039016971.1

Subsystem: Aromatic Compound degradation